Organism: Homo sapiens
Evidence: text mining, prediction, high-throughput screens or automatic expansion of pathway diagrams; not curated as such by hand

Text-mined or predicted regulation:
1. Transcription factors without a cited paper, each regulates transcription of [this gene product]: CTCF, ESR1, FOXA1, GATA2, GATA3, PRDM14, RUNX1, SPI1, STAT1, TFAP2C [PAZAR, DoRothEA confidence D]; TAL1 [HOCOMOCO, PAZAR, DoRothEA confidence C]

Target: SLC27A6
Identifier: Q9Y2P4
Protein name: Long-chain fatty acid transport protein 6